EMBL GEMs Alkalibacterium subtropicum DSM 23664: Murein Biosynthesis
Organism: Alkalibacterium subtropicum DSM 23664
6 reactions and 4 genes.
The model file names no subsystems; reactions are grouped by the subsystem or pathway that their identifiers have in BiGG, VMH, KEGG or MetaCyc, so a group may be only a fragment of its pathway.

1. Murein D,D-carboxypeptidase (murein5p3p) (periplasm) (MDDCP5pp), EC 3.4.16.4
   H2O + Two linked disacharide pentapeptide and tripeptide murein units (uncrosslinked, middle of chain) => D-Alanine + Two linked disacharide tetrapeptide and tripeptide murein units (uncrosslinked, middle of chain)  (periplasm)
   Genes: WP_091531883.1

2. Murein polymerizing transglycosylase (MPTG)
   2 Undecaprenyl-diphospho-N-acetylmuramoyl-(N-acetylglucosamine)-L-ala-D-glu-meso-2,6-diaminopimeloyl-D-ala-D-ala [cytosol] => 2 H+ [cytosol] + 2 Undecaprenyl diphosphate [cytosol] + Two linked disacharide pentapeptide murein units (uncrosslinked, middle of chain) [periplasm]
   Genes: WP_091527684.1 or WP_091527780.1

3. Murein crosslinking transpeptidase 1B:(A2pm->A2pm) (periplasm) (MCTP1Bpp)
   Two linked disacharide pentapeptide murein units (uncrosslinked, middle of chain) => D-Alanyl-D-alanine + Two disacharide linked murein units, pentapeptide corsslinked tripeptide (A2pm->A2pm) (middle of chain)  (periplasm)
   Genes: WP_091529409.1

4. Murein D,D-carboxypeptidase (murein5p5p) (periplasm) (MDDCP3pp), EC 3.4.16.4
   H2O + Two linked disacharide pentapeptide murein units (uncrosslinked, middle of chain) => D-Alanine + Two linked disacharide pentapeptide and tetrapeptide murein units (uncrosslinked, middle of chain)  (periplasm)
   Genes: WP_091531883.1

5. Murein D,D-carboxypeptidase (murein5p4p) (periplasm) (MDDCP4pp), EC 3.4.16.4
   H2O + Two linked disacharide pentapeptide and tetrapeptide murein units (uncrosslinked, middle of chain) => D-Alanine + Two linked disacharide tetrapeptide murein units (uncrosslinked, middle of chain)  (periplasm)
   Genes: WP_091531883.1

6. Murein L,D-carboxypeptidase (murein4p4p) (periplasm) (MLDCP1Bpp), EC 3.4.17.13
   H2O + Two linked disacharide tetrapeptide murein units (uncrosslinked, middle of chain) => D-Alanine + Two linked disacharide tetrapeptide and tripeptide murein units (uncrosslinked, middle of chain)  (periplasm)